Pathway: Lysine biosynthesis - Nibribacter ruber
KEGG pathway nib00300
Organism: Nibribacter ruber (Prokaryotes > Bacteria > Bacteroidota > Nibribacter)
Genes are placed on KEGG's reference pathway by orthology. The organism may not use every step.
Class: Metabolism > Amino acid metabolism

## Lysine biosynthesis, DAP aminotransferase pathway, aspartate => lysine (module M00527, complete in this genome)
(1) L-Aspartate => 4-Phospho-L-aspartate. ATP + L-Aspartate <=> ADP + 4-Phospho-L-aspartate (R00480, EC 2.7.2.4). Catalysed by aspartate kinase: GU926_07505, GU926_04265.
(2) 4-Phospho-L-aspartate => L-Aspartate 4-semialdehyde. L-Aspartate 4-semialdehyde + Orthophosphate + NADP+ <=> 4-Phospho-L-aspartate + NADPH + H+ (R02291, EC 1.2.1.11). Catalysed by aspartate-semialdehyde dehydrogenase: GU926_14890.
(3) L-Aspartate 4-semialdehyde => (2S,4S)-4-Hydroxy-2,3,4,5-tetrahydrodipicolinate. L-Aspartate 4-semialdehyde + Pyruvate <=> (2S,4S)-4-Hydroxy-2,3,4,5-tetrahydrodipicolinate + H2O (R10147, EC 4.3.3.7). Catalysed by 4-hydroxy-tetrahydrodipicolinate synthase: GU926_03445.
(4) (2S,4S)-4-Hydroxy-2,3,4,5-tetrahydrodipicolinate => 2,3,4,5-Tetrahydrodipicolinate. 2,3,4,5-Tetrahydrodipicolinate + NAD+ + H2O <=> (2S,4S)-4-Hydroxy-2,3,4,5-tetrahydrodipicolinate + NADH + H+ (R04198, EC 1.17.1.8). Catalysed by 4-hydroxy-tetrahydrodipicolinate reductase: dapB (GU926_01420). Alternatively: 2,3,4,5-Tetrahydrodipicolinate + NADP+ + H2O <=> (2S,4S)-4-Hydroxy-2,3,4,5-tetrahydrodipicolinate + NADPH + H+ (R04199, EC 1.17.1.8). Catalysed by 4-hydroxy-tetrahydrodipicolinate reductase: dapB.
(5) 2,3,4,5-Tetrahydrodipicolinate <=> LL-2,6-Diaminoheptanedioate. LL-2,6-Diaminoheptanedioate + 2-Oxoglutarate <=> 2,3,4,5-Tetrahydrodipicolinate + L-Glutamate + H2O (R07613, EC 2.6.1.83). Catalysed by LL-diaminopimelate aminotransferase: GU926_03765.
(6) LL-2,6-Diaminoheptanedioate <=> meso-2,6-Diaminoheptanedioate (R02735, EC 5.1.1.7). Catalysed by diaminopimelate epimerase: GU926_15535.
(7) meso-2,6-Diaminoheptanedioate => L-Lysine. meso-2,6-Diaminoheptanedioate <=> L-Lysine + CO2 (R00451, EC 4.1.1.20). Catalysed by diaminopimelate decarboxylase: lysA (GU926_04270).

## Lysine biosynthesis, succinyl-DAP pathway, aspartate => lysine (module M00016, partly present)
(1) L-Aspartate => 4-Phospho-L-aspartate. Reaction R00480 (GU926_07505, GU926_04265), as in step 1 of module M00527.
(2) 4-Phospho-L-aspartate => L-Aspartate 4-semialdehyde. Reaction R02291 (GU926_14890), as in step 2 of module M00527.
(3) L-Aspartate 4-semialdehyde => (2S,4S)-4-Hydroxy-2,3,4,5-tetrahydrodipicolinate. Reaction R10147 (GU926_03445), as in step 3 of module M00527.
(4) (2S,4S)-4-Hydroxy-2,3,4,5-tetrahydrodipicolinate => 2,3,4,5-Tetrahydrodipicolinate. Reaction R04198 (dapB), as in step 4 of module M00527. Alternatively: Reaction R04199 (dapB), as in step 4 of module M00527.
(5) 2,3,4,5-Tetrahydrodipicolinate => N-Succinyl-2-L-amino-6-oxoheptanedioate. Succinyl-CoA + 2,3,4,5-Tetrahydrodipicolinate + H2O <=> CoA + N-Succinyl-2-L-amino-6-oxoheptanedioate (R04365, EC 2.3.1.117). Catalysed by 2,3,4,5-tetrahydropyridine-2,6-dicarboxylate N-succinyltransferase: GU926_02030.
(6) N-Succinyl-2-L-amino-6-oxoheptanedioate <=> N-Succinyl-LL-2,6-diaminoheptanedioate. N-Succinyl-LL-2,6-diaminoheptanedioate + 2-Oxoglutarate <=> N-Succinyl-2-L-amino-6-oxoheptanedioate + L-Glutamate (R04475, EC 2.6.1.17). Catalysed by acetylornithine/N-succinyldiaminopimelate aminotransferase: GU926_16425.
(7) N-Succinyl-LL-2,6-diaminoheptanedioate => LL-2,6-Diaminoheptanedioate. Reaction R02734. No gene is listed for this step.
(8) LL-2,6-Diaminoheptanedioate <=> meso-2,6-Diaminoheptanedioate. Reaction R02735 (GU926_15535), as in step 6 of module M00527.
(9) meso-2,6-Diaminoheptanedioate => L-Lysine. Reaction R00451 (lysA), as in step 7 of module M00527.

## Further reactions
  meso-2,6-Diaminoheptanedioate => UDP-N-acetylmuramoyl-L-alanyl-gamma-D-glutamyl-meso-2,6-diaminopimelate. ATP + UDP-N-acetylmuramoyl-L-alanyl-D-glutamate + meso-2,6-Diaminoheptanedioate <=> ADP + Orthophosphate + UDP-N-acetylmuramoyl-L-alanyl-gamma-D-glutamyl-meso-2,6-diaminopimelate (R02788, EC 6.3.2.13). Catalysed by UDP-N-acetylmuramoyl-L-alanyl-D-glutamate--2,6-diaminopimelate ligase: GU926_05385.
  UDP-N-acetylmuramoyl-L-alanyl-gamma-D-glutamyl-meso-2,6-diaminopimelate => UDP-N-acetylmuramoyl-L-alanyl-D-glutamyl-6-carboxy-L-lysyl-D-alanyl-D-alanine. ATP + UDP-N-acetylmuramoyl-L-alanyl-gamma-D-glutamyl-meso-2,6-diaminopimelate + D-Alanyl-D-alanine <=> ADP + Orthophosphate + UDP-N-acetylmuramoyl-L-alanyl-D-glutamyl-6-carboxy-L-lysyl-D-alanyl-D-alanine (R04617, EC 6.3.2.10). Catalysed by Alr-MurF fusion protein: GU926_13370; UDP-N-acetylmuramoyl-tripeptide--D-alanyl-D-alanine ligase: murF (GU926_14515).
  L-Homoserine <=> L-Aspartate 4-semialdehyde. L-Homoserine + NAD+ <=> L-Aspartate 4-semialdehyde + NADH + H+ (R01773, EC 1.1.1.3). Catalysed by homoserine dehydrogenase: GU926_04275.
  L-Homoserine <=> L-Aspartate 4-semialdehyde. L-Homoserine + NADP+ <=> L-Aspartate 4-semialdehyde + NADPH + H+ (R01775, EC 1.1.1.3). Catalysed by homoserine dehydrogenase: GU926_04275.

## Compounds on the reference map, across all species
Acetyl-CoA; 2-Oxoglutarate; L-Lysine; L-Aspartate; L-Homoserine; 2-Oxoadipate; L-Aspartate 4-semialdehyde; N6-(L-1,3-Dicarboxypropyl)-L-lysine; LL-2,6-Diaminoheptanedioate; meso-2,6-Diaminoheptanedioate; L-2-Aminoadipate; (R)-2-Hydroxybutane-1,2,4-tricarboxylate; 4-Phospho-L-aspartate; L-2-Amino-6-oxoheptanedioate; 2,3,4,5-Tetrahydrodipicolinate; (Z)-But-1-ene-1,2,4-tricarboxylate; L-2-Aminoadipate 6-semialdehyde; N6-Acetyl-LL-2,6-diaminoheptanedioate; N-Succinyl-LL-2,6-diaminoheptanedioate; N-Succinyl-2-L-amino-6-oxoheptanedioate; UDP-N-acetylmuramoyl-L-alanyl-gamma-D-glutamyl-meso-2,6-diaminopimelate; UDP-N-acetylmuramoyl-L-alanyl-D-glutamyl-6-carboxy-L-lysyl-D-alanyl-D-alanine; alpha-Aminoadipoyl-S-acyl enzyme; N-Acetyl-L-2-amino-6-oxopimelate; L-2-Aminoadipate adenylate; Homoisocitrate; L-Pyrrolysine; LysW-gamma-L-alpha-aminoadipate; LysW-gamma-L-alpha-aminoadipyl 6-phosphate; LysW-gamma-L-alpha-aminoadipate 6-semialdehyde; LysW-gamma-L-lysine; (2S,4S)-4-Hydroxy-2,3,4,5-tetrahydrodipicolinate; (2R,3R)-3-Methylornithine; (2R,3R)-3-Methylornithinyl-N6-lysine; (2R,3R)-3-Methylglutamyl-5-semialdehyde-N6-lysine

## Modules complete in this genome
  Lysine biosynthesis, DAP aminotransferase pathway, aspartate => lysine (M00527)

## Related pathways
  Glycolysis / Gluconeogenesis; Citrate cycle (TCA cycle); Alanine, aspartate and glutamate metabolism; Glycine, serine and threonine metabolism; Lysine degradation; Peptidoglycan biosynthesis; Pyruvate metabolism
